Biotin biosynthesis in Magnetospirillum fulvum

Class: Cofactor biosynthesis. Proteins placed by automatic annotation (unreviewed entries).

Sub-pathway: 7,8-diaminononanoate from 8-amino-7-oxononanoate (SAM route)
Step 1 of 1: adenosylmethionine--8-amino-7-oxononanoate transaminase (EC 2.6.1.62). Genes: bioA (SAMN04244559_01243, A0A1H6H9E3)
  (8S)-8-amino-7-oxononanoate + S-adenosyl-L-methionine = S-adenosyl-4-methylsulfanyl-2-oxobutanoate + (7R,8S)-7,8-diammoniononanoate [RHEA:16861]

Sub-pathway: biotin from 7,8-diaminononanoate
Step 1 of 2: dethiobiotin synthase (EC 6.3.3.3). Genes: bioD (SAMN04244559_01244, A0A1H6HDZ3)
  (7R,8S)-7,8-diammoniononanoate + CO2 + ATP = (4R,5S)-dethiobiotin + ADP + phosphate + 3 H(+) [RHEA:15805]
Step 2 of 2: biotin synthase (EC 2.8.1.6). Genes: bioB (SAMN04244559_01248, A0A1H6HE75)
  (4R,5S)-dethiobiotin + (sulfur carrier)-SH + 2 reduced [2Fe-2S]-[ferredoxin] + 2 S-adenosyl-L-methionine = (sulfur carrier)-H + biotin + 2 5'-deoxyadenosine + 2 L-methionine + 2 oxidized [2Fe-2S]-[ferredoxin] [RHEA:22060]
